A KEGG organism pathway
Organism: Gimibacter soli (Prokaryotes > Bacteria > Alphaproteobacteria > Gimibacter)
Derived from the reference map by orthology, which does not show that the pathway is active here.

Reactions:
* 1-Acyl-sn-glycerol 3-phosphate => Phosphatidate. Phosphatidate + CoA <=> 1-Acyl-sn-glycerol 3-phosphate + Acyl-CoA (R02241, EC 2.3.1.51). Catalysed by 1-acyl-sn-glycerol-3-phosphate acyltransferase: PH603_00865.
* Glycerol => sn-Glycerol 3-phosphate. ATP + Glycerol <=> ADP + sn-Glycerol 3-phosphate (R00847, EC 2.7.1.30). Catalysed by glycerol kinase: glpK (PH603_07460), glpK (PH603_09880), glpK (PH603_12260).
* Acyl phosphate + sn-Glycerol 3-phosphate => 1-Acyl-sn-glycerol 3-phosphate. Acyl phosphate + sn-Glycerol 3-phosphate <=> 1-Acyl-sn-glycerol 3-phosphate + Orthophosphate (R12241, EC 2.3.1.275). Catalysed by acyl phosphate:glycerol-3-phosphate acyltransferase: plsY (PH603_08050).
* 1,2-Diacyl-sn-glycerol => 1,2-Diacyl-3-alpha-D-glucosyl-sn-glycerol. UDP-glucose + 1,2-Diacyl-sn-glycerol <=> UDP + 1,2-Diacyl-3-alpha-D-glucosyl-sn-glycerol (R10850, EC 2.4.1.337). Catalysed by 1,2-diacylglycerol 3-alpha-glucosyltransferase/glucuronosyltransferase: PH603_04815.
* D-Glyceraldehyde <=> D-Glycerate. D-Glyceraldehyde + NAD+ + H2O <=> D-Glycerate + NADH + H+ (R01752, EC 1.2.1.3). Catalysed by aldehyde dehydrogenase (NAD+): PH603_06955.
* D-Glycerate => 2-Phospho-D-glycerate. D-Glycerate + ATP <=> 2-Phospho-D-glycerate + ADP (R08572, EC 2.7.1.165). Catalysed by glycerate 2-kinase: PH603_09825.
* Acyl-[acyl-carrier protein] => Acyl phosphate. Acyl-[acyl-carrier protein] + Orthophosphate <=> Acyl phosphate + Acyl-carrier protein (R12240, EC 2.3.1.274). Catalysed by phosphate acyltransferase: plsX (PH603_10585).

Name of this pathway: Glycerolipid metabolism - Gimibacter soli
KEGG pathway gso00561
Class: Metabolism > Lipid metabolism
